ascorbate glutathione cycle

Organism: Amaranthus hypochondriacus
Source: AhypochondriacusCyc enzyme list, placed on PMN pathways by enzyme name (computationally predicted pathway/genome database)

Reactions in order:
1. dehydroascorbate + 2 glutathione => L-ascorbate + glutathione disulfide (EC 1.8.5.1; 1.8.5.1-RXN)
   enzyme: dehydroascorbate reductase, encoded by AH012858, AH012861, AH012863, AH023500, AH023455, AH015267, AH015952, AH016074, AH008745
   follows step 4
2. 2 L-ascorbate + hydrogen peroxide + 2 H+ => 2 monodehydroascorbate radical + 2 H2O (EC 1.11.1.11; RXN-3521)
   enzyme: L-ascorbate peroxidase, encoded by AH001293, AH002258, AH012796, AH000101, AH006458, AH016285, AH006457, AH006459, AH008857, AH008704
   follows step 3
3. H+ + 2 monodehydroascorbate radical + NADPH => 2 L-ascorbate + NADP+ + 2 H+ (EC 1.6.5; RXN-3522)
   no enzyme is linked to this step in the database
4. 2 monodehydroascorbate radical => L-ascorbate + dehydroascorbate + 2 H+ (RXN-3523; spontaneous)
   follows step 2

Genes (19): AH012858, AH012861, AH012863, AH023500, AH023455, AH015267, AH015952, AH016074, AH008745, AH001293, AH002258, AH012796, AH000101, AH006458, AH016285, AH006457, AH006459, AH008857, AH008704

Identifier: PWY-2261
Synonyms: hydrogen peroxide detoxification
Pathway class: Reactive Oxygen Species Degradation
Evidence in the reference record: computational

Summary (from the reference record of this pathway):
Many metabolic processes, including respiration, photosynthetic electron transport and oxidation of glycolate in photorespiration, generate active oxygen species such as singleton oxygen and hydrogen peroxide. The toxic singleton oxygen and hydrogen peroxide can damage membrane lipids and certain enzymes and thus interrupt the cell function. The ascorbate-glutathione cycle scavenges hydrogen peroxide. In this cycle, ascorbate and glutathione are not consumed. They transfer reducing power from NADPH and reduce hydrogen peroxide to H2O. Hydrogen peroxide is reduced to H2O by ascorbate peroxidase using ascorbate, which generates monodehydroascorbate. Monodehydroascorbate is a radical. It can be reduced to ascorbate by monodehydroascorbate reductase. If not reduced rapidly, monodehydroascorbate is disproportionated into ascorbate and dehydroascorbate. Dehydroascorbate is reduced to ascorbate by dehydroascorbate reductase using reduced glutathione as the reducing agent. Oxidized glutathione is in-turn reduced by glutathione reductase using NADPH. The ascorbate-glutathione cycle presents in at least four different subcellular locations including the cytosol, chloroplast, mitochondrion and peroxisome. Studies of the Arabidopsis enzymes of the pathway show that the same set of enzymes, including ascorbate peroxidase, monodehydroascorbate reductase and glutathione reductase, are dual targeted to chloroplast and mitochondrion[PMID 12954611].
